Chorismate biosynthesis in Cladophialophora psammophila CBS 110553

Class: Metabolic intermediate biosynthesis. Proteins placed by automatic annotation (unreviewed entries).

Sub-pathway: chorismate from D-erythrose 4-phosphate and phosphoenolpyruvate
Step 1 of 7: 3-deoxy-7-phosphoheptulonate synthase (EC 2.5.1.54). Genes: A1O5_00570 (W9X6F6)
  D-erythrose 4-phosphate + phosphoenolpyruvate + H2O = 7-phospho-2-dehydro-3-deoxy-D-arabino-heptonate + phosphate [RHEA:14717]
Step 6 of 7: 3-phosphoshikimate 1-carboxyvinyltransferase (EC 2.5.1.19); 3-dehydroquinate synthase (EC 4.2.3.4); 3-dehydroquinate dehydratase (EC 4.2.1.10); shikimate dehydrogenase (NADP(+)) (EC 1.1.1.25); shikimate kinase (EC 2.7.1.71). Genes: A1O5_09285 (W9WGM9)
  3-phosphoshikimate + phosphoenolpyruvate = 5-O-(1-carboxyvinyl)-3-phosphoshikimate + phosphate [RHEA:21256]
  7-phospho-2-dehydro-3-deoxy-D-arabino-heptonate = 3-dehydroquinate + phosphate [RHEA:21968]
  3-dehydroquinate = 3-dehydroshikimate + H2O [RHEA:21096]
  shikimate + NADP(+) = 3-dehydroshikimate + NADPH + H(+) [RHEA:17737]
  shikimate + ATP = 3-phosphoshikimate + ADP + H(+) [RHEA:13121]
Step 7 of 7: chorismate synthase (EC 4.2.3.5). Genes: A1O5_05428 (W9X2T1)
  5-O-(1-carboxyvinyl)-3-phosphoshikimate = chorismate + phosphate [RHEA:21020]

Not placed at a step:
Other members. Genes: A1O5_03590 (W9X0Y4)
